One subsystem of AGORA2 Propionibacterium sp HGH0353, a genome-scale metabolic model of Propionibacterium sp HGH0353, version 2.01: 26 reactions and 14 genes.
Reactions are grouped by the subsystem they have in other AGORA2 strains.

- ATP + Cobinamide + H+ <=> Adenosyl cobinamide + triphosphate(5-) in the cytoplasm. Cobinamide adenyltransferase (EC 2.5.1.17), encoded by HMPREF1485_RS07980.
- Adenosyl cobinamide + ATP => Adenosyl cobinamide phosphate + ADP + H+ in the cytoplasm. Adenosyl cobinamide kinase (EC 2.7.1.156), no gene assigned.
- Adenosyl cobinamide phosphate + GTP + H+ => Adenosine-GDP-cobinamide + Diphosphate in the cytoplasm. Adenosyl cobinamide phosphate guanyltransferase (EC 2.7.1.156), no gene assigned.
- Adenosine-GDP-cobinamide + N1-(alpha-D-ribosyl)-5,6-dimethylbenzimidazole => Adenosylcobalamin + GMP + H+ in the cytoplasm. Adenosylcobalamin 5-phosphate synthase (EC 3.1.3.73), encoded by HMPREF1485_RS08005.
- cobalt-precorrin 8 <=> Cobyrinate in the cytoplasm. precorrin-8X methylmutase (EC 5.4.1.2), encoded by HMPREF1485_RS07945.
- 2 S-Adenosyl-L-methionine + Coproporphyrinogen III => 2 CO2 + 2 5-Deoxyadenosine + 2 L-methionine + Protoporphyrinogen IX in the cytoplasm. Oxygen Independent coproporphyrinogen-III oxidase (EC 1.3.99.22), no gene assigned.
- 2 Cob(II)yrinate a,c diamide + NADH => 2 Cob(I)yrinate a,c diamide + H+ + NAD+ in the cytoplasm. cob(II)yrinic acid a,c-diamide reductase (EC 1.16.8.1), encoded by HMPREF1485_RS10355.
- ATP + Cob(I)yrinate a,c diamide + H+ => Adenosyl cobyrinate diamide + triphosphate(5-) in the cytoplasm. cob(I)yrinic acid a,c-diamide adenosyltransferase (EC 2.5.1.17), encoded by HMPREF1485_RS07980.
- Adenosyl cobyrinate diamide + 4 ATP + 4 L-glutamine + 4 H2O => adenosyl-cobyric acid + 4 ADP + 4 L-glutamate + 4 H+ + 4 phosphate in the cytoplasm. adenosylcobyric acid synthase (glutamine-hydrolysing) (EC 6.3.5.10), encoded by HMPREF1485_RS07915.
- adenosyl-cobyric acid + 1-Aminopropan-2-ol + ATP => Adenosyl cobinamide + ADP + H+ + phosphate in the cytoplasm. adenosylcobinamide-phosphate synthase (EC 6.3.1.10), encoded by HMPREF1485_RS07910.
- adenosyl-cobyric acid + D-1-Aminopropan-2-ol O-phosphate + ATP => Adenosyl cobinamide phosphate + ADP + H+ + phosphate in the cytoplasm. adenosylcobinamide-phosphate synthase (EC 6.3.1.10), encoded by HMPREF1485_RS07910.
- S-Adenosyl-L-methionine + Precorrin 3B => S-Adenosyl-L-homocysteine + 3 H+ + Precorrin 4 in the cytoplasm. precorrin-3B C17-methyltransferase (EC 2.1.1.131), encoded by HMPREF1485_RS07930.
- S-Adenosyl-L-methionine + Precorrin 1 <=> S-Adenosyl-L-homocysteine + dihydrosirohydrochlorin in the cytoplasm. S adenosyl L methionine precorrin 1 C methyltransferase, encoded by HMPREF1485_RS07390 or HMPREF1485_RS07990 or HMPREF1485_RS07935.
- S-Adenosyl-L-methionine + Uroporphyrinogen III <=> S-Adenosyl-L-homocysteine + H+ + Precorrin 1 in the cytoplasm. S adenosyl L methionine uroporphyrinogen III C methyltransferase, encoded by HMPREF1485_RS07990 or HMPREF1485_RS07935 or HMPREF1485_RS07390.
- S-Adenosyl-L-methionine + dihydrosirohydrochlorin => S-Adenosyl-L-homocysteine + H+ + Precorrin 3 A in the cytoplasm. precorrin-2 C20-methyltransferase (EC 2.1.1.130), encoded by HMPREF1485_RS07920.
- dihydrosirohydrochlorin + NAD+ => H+ + NADH + sirohydrochlorin in the cytoplasm. sirohydrochlorin dehydrogenase (NAD) (EC 1.3.1.76, 2.1.1.107), no gene assigned.
- Co2+ + sirohydrochlorin => cobalt-precorrin 2 + H+ in the cytoplasm. sirohydrochlorin cobaltochelatase, irreversible (EC 4.99.1.3), encoded by HMPREF1485_RS07935.
- S-Adenosyl-L-methionine + cobalt-precorrin 2 => S-Adenosyl-L-homocysteine + cobalt-precorrin 3 + H+ in the cytoplasm. precorrin-2 C20-methyltransferase (EC 2.1.1.130), encoded by HMPREF1485_RS07920.
- S-Adenosyl-L-methionine + cobalt-precorrin 3 => S-Adenosyl-L-homocysteine + cobalt-precorrin 4 in the cytoplasm. precorrin-3B C17-methyltransferase (EC 2.1.1.131), encoded by HMPREF1485_RS07930.
- S-Adenosyl-L-methionine + cobalt-precorrin 4 => S-Adenosyl-L-homocysteine + cobalt-precorrin 5 + H+ in the cytoplasm. precorrin-4 C11-methyltransferase (EC 2.1.1.133), encoded by HMPREF1485_RS07925.
- Fe2+ + sirohydrochlorin => 3 H+ + Siroheme in the cytoplasm. sirohydrochlorin ferrochelatase (EC 2.1.1.107, 1.3.1.76, 4.99.1.4), no gene assigned.
- S-Adenosyl-L-methionine + Precorrin 4 => S-Adenosyl-L-homocysteine + H+ + Precorrin 5 in the cytoplasm. precorrin-4 C11-methyltransferase (EC 2.1.1.133), encoded by HMPREF1485_RS07925.
- S-Adenosyl-L-methionine + H2O + Precorrin 5 => Acetate + S-Adenosyl-L-homocysteine + H+ + Precorrin 6A in the cytoplasm. Precorrin 5 <=> Precorrin 6X (EC 2.1.1.152), encoded by HMPREF1485_RS03025.
- H+ + Precorrin 8 => Hydrogenobyrinate in the cytoplasm. precorrin-8X methylmutase (EC 5.4.1.2), encoded by HMPREF1485_RS07945.
- N1-(5-Phospho-alpha-D-ribosyl)-5,6-dimethylbenzimidazole + H2O => phosphate + N1-(alpha-D-ribosyl)-5,6-dimethylbenzimidazole in the cytoplasm. alpha-ribazole 5-phosphate phosphatase (EC 3.1.3.-), no gene assigned.
- H+ + L-Threonine O-3-phosphate => D-1-Aminopropan-2-ol O-phosphate + CO2 in the cytoplasm. threonine-phosphate decarboxylase (EC 4.1.1.81), encoded by HMPREF1485_RS07985.

Subsystem: Vitamin B12 metabolism